Pentose and glucuronate interconversions - Frankliniella occidentalis (western flower thrips)
KEGG pathway foc00040
Organism: Frankliniella occidentalis (western flower thrips) (Eukaryotes > Animals > Insects > other Insecta)
Derived from the reference map by orthology, which does not show that the pathway is active here.
Class: Metabolism > Carbohydrate metabolism

Glucuronate pathway (uronate pathway) (module M00014, complete in this genome):
1) UDP-glucose <=> UDP-glucuronate. UDP-glucose + H2O + 2 NAD+ <=> UDP-glucuronate + 2 NADH + 2 H+ (R00286, EC 1.1.1.22). Catalysed by UDPglucose 6-dehydrogenase: sgl (113203069).
2) UDP-glucuronate <=> beta-D-Glucuronoside. UDP-glucuronate + ROH <=> UDP + beta-D-Glucuronoside (R01383, EC 2.4.1.17). Catalysed by glucuronosyltransferase: 113204515, 113216677.
3) beta-D-Glucuronoside => D-Glucuronate. H2O + beta-D-Glucuronoside <=> D-Glucuronate + Alcohol (R01478, EC 3.2.1.31). Catalysed by beta-glucuronidase: 113206663, 113210991.
4) D-Glucuronate <=> L-Gulonate. L-Gulonate + NADP+ <=> D-Glucuronate + NADPH + H+ (R01481, EC 1.1.1.2). Catalysed by alcohol dehydrogenase (NADP+): 113204530, 113204531, 113204541, 113205171, 113207179, 113208349, 113218238.
5) L-Gulonate <=> 3-Dehydro-L-gulonate. Reaction R02640. No gene is listed for this step.
6) 3-Dehydro-L-gulonate <=> L-Xylulose. Reaction R01905. No gene is listed for this step.
7) L-Xylulose <=> Xylitol. Xylitol + NADP+ <=> L-Xylulose + NADPH + H+ (R01904, EC 1.1.1.10). Catalysed by L-xylulose reductase: 113208747.
8) Xylitol <=> D-Xylulose. Xylitol + NAD+ <=> D-Xylulose + NADH + H+ (R01896, EC 1.1.1.14). Catalysed by L-iditol 2-dehydrogenase: 113212533.
9) D-Xylulose <=> D-Xylulose 5-phosphate. ATP + D-Xylulose <=> ADP + D-Xylulose 5-phosphate (R01639, EC 2.7.1.17). Catalysed by xylulokinase: 113208896.

Further reactions:
- D-Xylose <=> D-Xylulose (R01432, EC 5.3.1.5). Catalysed by xylose isomerase: 113203169.
- D-Ribulose 5-phosphate <=> D-Xylulose 5-phosphate (R01529, EC 5.1.3.1). Catalysed by ribulose-phosphate 3-epimerase: Rpe (113208864).
- D-Ribulose <=> D-Ribulose 5-phosphate. ATP + D-Ribulose <=> ADP + D-Ribulose 5-phosphate (R01526, EC 2.7.1.47). Catalysed by D-ribulokinase: 113210883.
- D-Ribitol 5-phosphate <=> CDP-ribitol. CTP + D-Ribitol 5-phosphate <=> Diphosphate + CDP-ribitol (R02921, EC 2.7.7.40). Catalysed by D-ribitol-5-phosphate cytidylyltransferase: 113207733.

Modules complete in this genome:
- Glucuronate pathway (uronate pathway) (M00014)
